Organism: Ceratobasidium theobromae. Proteins placed by automatic annotation (unreviewed entries).

Sub-pathway: acetyl-CoA from acetate
Step 1 of 2: acetate kinase (EC 2.7.2.1). Genes: CTheo_725 (A0A5N5QWH6)
  acetate + ATP = acetyl phosphate + ADP [RHEA:11352]

Pathway: acetyl-CoA biosynthesis (metabolic intermediate biosynthesis) in Ceratobasidium theobromae.
